Regulon: RrC9393_p1 targets
Species: Raphanus raphanistrum
Database: PlantRegMap
Method: promoter scan with the factor's binding motif, no further support

Genes with the motif in their promoter (327):
RrC42665_p1, RrC2157_p3, RrC829_p2, RrC1338_p1, RrC3872_p1, RrC2287_p4, RrC18126_p1, RrC4160_p2, RrC1228_p3, RrC6589_p3, RrC27733_p1, RrC156_p15, RrC2199_p6, RrC3998_p2, RrC886_p4, RrC6669_p1, RrC14763_p2, RrC4344_p2, RrC1936_p4, RrC582_p3, RrC2351_p1, RrC18_p11, RrC5421_p1, RrC660_p5, RrC3676_p2,
RrC4292_p3, RrC4313_p5, RrC2910_p4, RrC2325_p3, RrC1490_p3, RrC401_p9, RrC965_p5, RrC1337_p7, RrC1406_p2, RrC16735_p1, RrC921_p2, RrC11647_p1, RrC5546_p1, RrC4416_p3, RrC66_p11, RrC212_p1, RrC3814_p3, RrC8456_p1, RrC610_p4, RrC546_p8, RrC93_p7, RrC10859_p1, RrC223_p1, RrC1205_p1, RrC825_p7,
RrC19541_p1, RrC1857_p2, RrC18805_p1, RrC20184_p1, RrC861_p4, RrC12376_p2, RrC3242_p2, RrC6032_p2, RrC2266_p2, RrC31_p2, RrC3368_p3, RrC14763_p1, RrC1544_p1, RrC146_p8, RrC10310_p2, RrC1481_p5, RrC892_p7, RrC3270_p2, RrC3660_p4, RrC5369_p2, RrC425_p5, RrC18433_p1, RrC588_p5, RrC7525_p1, RrC2537_p2,
RrC23309_p1, RrC1990_p1, RrC11507_p1, RrC880_p2, RrC3440_p3, RrC1719_p8, RrC4299_p1, RrC177_p3, RrC11935_p1, RrC5161_p2, RrC24440_p1, RrC12379_p1, RrC954_p2, RrC8687_p2, RrC28020_p2, RrC4852_p1, RrC68_p6, RrC1997_p2, RrC16203_p3, RrC2374_p1, RrC6777_p1, RrC24_p3, RrC683_p1, RrC419_p4, RrC6323_p1,
RrC7688_p1, RrC876_p5, RrC21008_p1, RrC6208_p1, RrC18_p10, RrC7630_p1, RrC9987_p1, RrC6210_p1, RrC1500_p1, RrC19374_p1, RrC5146_p1, RrC3261_p1, RrC12971_p1, RrC2793_p2, RrC6367_p1, RrC4554_p3, RrC1344_p2, RrC243_p4, RrC8302_p2, RrC2612_p4, RrC11576_p1, RrC21272_p1, RrC10275_p1, RrC5297_p1, RrC1754_p5,
RrC580_p6, RrC19460_p2, RrC861_p5, RrC26720_p1, RrC3638_p2, RrC8316_p3, RrC3572_p2, RrC2646_p1, RrC1915_p4, RrC225_p6, RrC24854_p1, RrC27142_p1, RrC2908_p2, RrC1260_p4, RrC15911_p1, RrC18648_p1, RrC2990_p1, RrC688_p6, RrC791_p1, RrC31375_p1, RrC343_p5, RrC15866_p1, RrC887_p4, RrC5220_p1, RrC250_p3,
RrC3542_p2, RrC380_p5, RrC914_p6, RrC3166_p3, RrC2556_p2, RrC561_p3, RrC286_p6, RrC5322_p1, RrC8409_p3, RrC10795_p2, RrC14889_p1, RrC14583_p1, RrC2280_p2, RrC812_p1, RrC6319_p3, RrC260_p5, RrC10513_p3, RrC2447_p2, RrC9718_p2, RrC177_p9, RrC489_p6, RrC974_p7, RrC1744_p2, RrC3523_p4, RrC6659_p1,
RrC12615_p2, RrC1108_p6, RrC18525_p1, RrC1087_p3, RrC20591_p1, RrC1362_p5, RrC13266_p2, RrC1079_p1, RrC20387_p1, RrC3405_p1, RrC489_p4, RrC17224_p1, RrC134_p7, RrC61_p10, RrC288_p8, RrC26500_p1, RrC1368_p2, RrC4789_p2, RrC5508_p1, RrC1303_p6, RrC7201_p3, RrC4789_p1, RrC6065_p2, RrC4144_p2, RrC2246_p3,
RrC3214_p3, RrC2453_p2, RrC3556_p1, RrC4163_p1, RrC2468_p3, RrC8301_p1, RrC3551_p1, RrC13322_p1, RrC162_p2, RrC6875_p1, RrC4814_p1, RrC2409_p2, RrC8490_p2, RrC1050_p7, RrC2484_p2, RrC18698_p2, RrC4088_p1, RrC593_p2, RrC26842_p1, RrC7022_p1, RrC102_p5, RrC146_p7, RrC33195_p1, RrC1215_p2, RrC3882_p2,
RrC289_p1, RrC5293_p1, RrC7284_p2, RrC838_p4, RrC7897_p2, RrC145_p4, RrC1642_p1, RrC334_p9, RrC9379_p1, RrC1087_p2, RrC40_p7, RrC5189_p4, RrC218_p9, RrC4547_p1, RrC81_p3, RrC13067_p1, RrC11844_p1, RrC6850_p2, RrC4570_p3, RrC16653_p1, RrC24803_p1, RrC12626_p2, RrC2906_p1, RrC13335_p1, RrC2105_p2,
RrC842_p8, RrC16_p9, RrC8120_p1, RrC8596_p1, RrC1128_p5, RrC2259_p5, RrC1815_p3, RrC14015_p1, RrC1670_p4, RrC28020_p1, RrC660_p6, RrC12687_p1, RrC992_p7, RrC2593_p5, RrC23132_p1, RrC7139_p1, RrC11797_p1, RrC1228_p4, RrC4543_p3, RrC418_p9, RrC13170_p1, RrC9418_p1, RrC5582_p2, RrC1228_p2, RrC4566_p2,
RrC2702_p5, RrC4916_p1, RrC18621_p1, RrC6133_p3, RrC602_p6, RrC582_p2, RrC488_p3, RrC1873_p3, RrC18806_p1, RrC224_p7, RrC5228_p4, RrC151_p8, RrC10568_p1, RrC5675_p4, RrC5941_p1, RrC4259_p1, RrC7457_p1, RrC1111_p8, RrC4465_p2, RrC6918_p2, RrC315_p7, RrC12835_p1, RrC10458_p1, RrC263_p2, RrC32435_p1,
RrC4762_p1, RrC1895_p1, RrC648_p4, RrC4256_p3, RrC6699_p1, RrC754_p4, RrC394_p8, RrC3400_p3, RrC12299_p1, RrC9517_p1, RrC1284_p9, RrC2175_p1, RrC4917_p4, RrC1703_p2, RrC16229_p1, RrC6110_p2, RrC6615_p2, RrC12467_p1, RrC22411_p1, RrC19253_p1, RrC738_p4, RrC6110_p1, RrC9881_p2, RrC4058_p4, RrC11638_p1,
RrC54_p13, RrC5801_p2
